Carubv10006445m.g targets
Capsella rubella, PlantRegMap

Method: promoter motif matches that lie in conserved elements or pass the FunTFBS conservation filter

Targets with a functional binding site (FunTFBS) (209):
Carubv10008624m.g, Carubv10009832m.g, Carubv10025772m.g, Carubv10016808m.g, Carubv10019035m.g, Carubv10009431m.g, Carubv10023453m.g, Carubv10008884m.g, Carubv10010027m.g, Carubv10020956m.g, Carubv10015199m.g, Carubv10020539m.g, Carubv10018970m.g, Carubv10026006m.g, Carubv10001965m.g, Carubv10018095m.g, Carubv10022911m.g, Carubv10023206m.g, Carubv10007341m.g, Carubv10009346m.g, Carubv10004770m.g, Carubv10003522m.g, Carubv10013048m.g, Carubv10002401m.g, Carubv10005235m.g,
Carubv10026310m.g, Carubv10013857m.g, Carubv10020432m.g, Carubv10007623m.g, Carubv10022686m.g, Carubv10004035m.g, Carubv10027065m.g, Carubv10019752m.g, Carubv10020546m.g, Carubv10022306m.g, Carubv10020022m.g, Carubv10009653m.g, Carubv10027976m.g, Carubv10008948m.g, Carubv10003999m.g, Carubv10019130m.g, Carubv10009901m.g, Carubv10024477m.g, Carubv10015363m.g, Carubv10024305m.g, Carubv10000591m.g, Carubv10009676m.g, Carubv10011907m.g, Carubv10000313m.g, Carubv10026207m.g,
Carubv10011102m.g, Carubv10021809m.g, Carubv10022320m.g, Carubv10023869m.g, Carubv10016634m.g, Carubv10025669m.g, Carubv10023608m.g, Carubv10025784m.g, Carubv10019360m.g, Carubv10023738m.g, Carubv10015407m.g, Carubv10016700m.g, Carubv10021515m.g, Carubv10004655m.g, Carubv10009671m.g, Carubv10017286m.g, Carubv10016886m.g, Carubv10015734m.g, Carubv10024499m.g, Carubv10011926m.g, Carubv10010460m.g, Carubv10020807m.g, Carubv10015692m.g, Carubv10001041m.g, Carubv10004578m.g,
Carubv10017472m.g, Carubv10021186m.g, Carubv10017178m.g, Carubv10001365m.g, Carubv10017455m.g, Carubv10020458m.g, Carubv10015456m.g, Carubv10018735m.g, Carubv10005924m.g, Carubv10004481m.g, Carubv10010522m.g, Carubv10020012m.g, Carubv10013992m.g, Carubv10020612m.g, Carubv10005474m.g, Carubv10004419m.g, Carubv10022537m.g, Carubv10027585m.g, Carubv10017447m.g, Carubv10000178m.g, Carubv10009454m.g, Carubv10015112m.g, Carubv10021935m.g, Carubv10004477m.g, Carubv10003254m.g,
Carubv10011968m.g, Carubv10008456m.g, Carubv10018353m.g, Carubv10010297m.g, Carubv10024739m.g, Carubv10000698m.g, Carubv10015156m.g, Carubv10004921m.g, Carubv10022809m.g, Carubv10025703m.g, Carubv10004926m.g, Carubv10014581m.g, Carubv10015328m.g, Carubv10018356m.g, Carubv10026381m.g, Carubv10009183m.g, Carubv10021883m.g, Carubv10024191m.g, Carubv10013073m.g, Carubv10023683m.g, Carubv10022942m.g, Carubv10013349m.g, Carubv10019590m.g, Carubv10023985m.g, Carubv10004947m.g,
Carubv10005331m.g, Carubv10011110m.g, Carubv10001147m.g, Carubv10017244m.g, Carubv10016148m.g, Carubv10024113m.g, Carubv10019935m.g, Carubv10015059m.g, Carubv10024080m.g, Carubv10014115m.g, Carubv10005272m.g, Carubv10026452m.g, Carubv10020141m.g, Carubv10006765m.g, Carubv10005885m.g, Carubv10018067m.g, Carubv10010474m.g, Carubv10008834m.g, Carubv10013771m.g, Carubv10027869m.g, Carubv10005083m.g, Carubv10013210m.g, Carubv10005666m.g, Carubv10014026m.g, Carubv10011417m.g,
Carubv10008355m.g, Carubv10020511m.g, Carubv10016932m.g, Carubv10014513m.g, Carubv10011879m.g, Carubv10013487m.g, Carubv10003128m.g, Carubv10009757m.g, Carubv10017617m.g, Carubv10009382m.g, Carubv10005460m.g, Carubv10013024m.g, Carubv10003977m.g, Carubv10023986m.g, Carubv10023227m.g, Carubv10008204m.g, Carubv10005362m.g, Carubv10001996m.g, Carubv10025749m.g, Carubv10004105m.g, Carubv10027001m.g, Carubv10026360m.g, Carubv10003051m.g, Carubv10012929m.g, Carubv10005631m.g,
Carubv10010543m.g, Carubv10004523m.g, Carubv10018329m.g, Carubv10016338m.g, Carubv10000875m.g, Carubv10003322m.g, Carubv10019533m.g, Carubv10022416m.g, Carubv10012492m.g, Carubv10001681m.g, Carubv10011991m.g, Carubv10023919m.g, Carubv10015149m.g, Carubv10026044m.g, Carubv10014076m.g, Carubv10012389m.g, Carubv10024140m.g, Carubv10003150m.g, Carubv10000388m.g, Carubv10027290m.g, Carubv10005383m.g, Carubv10026057m.g, Carubv10003835m.g, Carubv10000488m.g, Carubv10004693m.g,
Carubv10013690m.g, Carubv10010571m.g, Carubv10010052m.g, Carubv10014289m.g, Carubv10004613m.g, Carubv10023125m.g, Carubv10013836m.g, Carubv10021957m.g, Carubv10026233m.g

Targets with a motif in a conserved element (279):
Carubv10000054m.g, Carubv10000164m.g, Carubv10000184m.g, Carubv10000189m.g, Carubv10000847m.g, Carubv10000915m.g, Carubv10000940m.g, Carubv10001017m.g, Carubv10001165m.g, Carubv10001375m.g, Carubv10001437m.g, Carubv10001469m.g, Carubv10001679m.g, Carubv10001707m.g, Carubv10001746m.g, Carubv10001794m.g, Carubv10001854m.g, Carubv10001870m.g, Carubv10001876m.g, Carubv10001888m.g, Carubv10001969m.g, Carubv10002002m.g, Carubv10002025m.g, Carubv10002217m.g, Carubv10002249m.g,
Carubv10002375m.g, Carubv10002403m.g, Carubv10002584m.g, Carubv10002757m.g, Carubv10002774m.g, Carubv10002790m.g, Carubv10002843m.g, Carubv10003242m.g, Carubv10003262m.g, Carubv10003317m.g, Carubv10003443m.g, Carubv10003474m.g, Carubv10003651m.g, Carubv10004057m.g, Carubv10004190m.g, Carubv10004216m.g, Carubv10004230m.g, Carubv10004639m.g, Carubv10004739m.g, Carubv10004758m.g, Carubv10004808m.g, Carubv10005043m.g, Carubv10005257m.g, Carubv10005353m.g, Carubv10005571m.g,
Carubv10005838m.g, Carubv10006027m.g, Carubv10006050m.g, Carubv10006056m.g, Carubv10006208m.g, Carubv10006702m.g, Carubv10006709m.g, Carubv10006996m.g, Carubv10007070m.g, Carubv10007168m.g, Carubv10007179m.g, Carubv10007188m.g, Carubv10007289m.g, Carubv10007640m.g, Carubv10007649m.g, Carubv10007728m.g, Carubv10008142m.g, Carubv10008229m.g, Carubv10008363m.g, Carubv10008393m.g, Carubv10008479m.g, Carubv10008551m.g, Carubv10008669m.g, Carubv10008734m.g, Carubv10008892m.g,
Carubv10008903m.g, Carubv10009028m.g, Carubv10009209m.g, Carubv10009218m.g, Carubv10009227m.g, Carubv10009282m.g, Carubv10009414m.g, Carubv10009418m.g, Carubv10009458m.g, Carubv10009552m.g, Carubv10009585m.g, Carubv10009617m.g, Carubv10009662m.g, Carubv10009744m.g, Carubv10009778m.g, Carubv10010078m.g, Carubv10010157m.g, Carubv10010269m.g, Carubv10010340m.g, Carubv10010351m.g, Carubv10010355m.g, Carubv10010462m.g, Carubv10010598m.g, Carubv10010610m.g, Carubv10010893m.g,
Carubv10010931m.g, Carubv10010975m.g, Carubv10011049m.g, Carubv10011107m.g, Carubv10011162m.g, Carubv10011223m.g, Carubv10011250m.g, Carubv10011347m.g, Carubv10011555m.g, Carubv10011564m.g, Carubv10011620m.g, Carubv10011815m.g, Carubv10012335m.g, Carubv10012754m.g, Carubv10012755m.g, Carubv10012758m.g, Carubv10012831m.g, Carubv10012837m.g, Carubv10012862m.g, Carubv10012900m.g, Carubv10013068m.g, Carubv10013074m.g, Carubv10013086m.g, Carubv10013161m.g, Carubv10013192m.g,
Carubv10013213m.g, Carubv10013229m.g, Carubv10013340m.g, Carubv10013391m.g, Carubv10013587m.g, Carubv10013610m.g, Carubv10013622m.g, Carubv10013625m.g, Carubv10013628m.g, Carubv10013721m.g, Carubv10013735m.g, Carubv10013994m.g, Carubv10014121m.g, Carubv10014236m.g, Carubv10014368m.g, Carubv10014391m.g, Carubv10014557m.g, Carubv10014583m.g, Carubv10014589m.g, Carubv10014692m.g, Carubv10014749m.g, Carubv10014789m.g, Carubv10014827m.g, Carubv10014974m.g, Carubv10015045m.g,
Carubv10015055m.g, Carubv10015472m.g, Carubv10015513m.g, Carubv10015895m.g, Carubv10015983m.g, Carubv10016013m.g, Carubv10016082m.g, Carubv10016215m.g, Carubv10016422m.g, Carubv10016601m.g, Carubv10016608m.g, Carubv10016654m.g, Carubv10016685m.g, Carubv10016709m.g, Carubv10016763m.g, Carubv10016805m.g, Carubv10016826m.g, Carubv10017035m.g, Carubv10017180m.g, Carubv10017339m.g, Carubv10017396m.g, Carubv10017424m.g, Carubv10017624m.g, Carubv10017638m.g, Carubv10017732m.g,
Carubv10017781m.g, Carubv10017793m.g, Carubv10017826m.g, Carubv10017919m.g, Carubv10017955m.g, Carubv10018028m.g, Carubv10018101m.g, Carubv10018120m.g, Carubv10018204m.g, Carubv10018227m.g, Carubv10018255m.g, Carubv10018588m.g, Carubv10018606m.g, Carubv10018632m.g, Carubv10018693m.g, Carubv10018719m.g, Carubv10018773m.g, Carubv10018901m.g, Carubv10019042m.g, Carubv10019571m.g, Carubv10019656m.g, Carubv10019848m.g, Carubv10019909m.g, Carubv10019960m.g, Carubv10019962m.g,
Carubv10020354m.g, Carubv10020435m.g, Carubv10020658m.g, Carubv10020666m.g, Carubv10020674m.g, Carubv10020679m.g, Carubv10020779m.g, Carubv10020820m.g, Carubv10020842m.g, Carubv10021228m.g, Carubv10021321m.g, Carubv10021340m.g, Carubv10021591m.g, Carubv10021666m.g, Carubv10021800m.g, Carubv10021944m.g, Carubv10022021m.g, Carubv10022178m.g, Carubv10022187m.g, Carubv10022336m.g, Carubv10022499m.g, Carubv10022532m.g, Carubv10022575m.g, Carubv10022612m.g, Carubv10022663m.g,
Carubv10022675m.g, Carubv10022877m.g, Carubv10023020m.g, Carubv10023027m.g, Carubv10023068m.g, Carubv10023070m.g, Carubv10023119m.g, Carubv10023195m.g, Carubv10023215m.g, Carubv10023372m.g, Carubv10023558m.g, Carubv10023582m.g, Carubv10023665m.g, Carubv10023769m.g, Carubv10023939m.g, Carubv10023974m.g, Carubv10023987m.g, Carubv10024002m.g, Carubv10024066m.g, Carubv10024084m.g, Carubv10024332m.g, Carubv10024389m.g, Carubv10024545m.g, Carubv10024651m.g, Carubv10025093m.g,
Carubv10025139m.g, Carubv10025169m.g, Carubv10025663m.g, Carubv10025710m.g, Carubv10025723m.g, Carubv10025785m.g, Carubv10025873m.g, Carubv10025917m.g, Carubv10026021m.g, Carubv10026035m.g, Carubv10026130m.g, Carubv10026154m.g, Carubv10026354m.g, Carubv10026747m.g, Carubv10026910m.g, Carubv10026974m.g, Carubv10027099m.g, Carubv10027124m.g, Carubv10027125m.g, Carubv10027280m.g, Carubv10027570m.g, Carubv10027652m.g, Carubv10027759m.g, Carubv10027772m.g, Carubv10027824m.g,
Carubv10027945m.g, Carubv10028253m.g, Carubv10028283m.g, Carubv10028496m.g
